Organism: Celeribacter ethanolicus. Proteins placed by automatic annotation (unreviewed entries).

Other members. Genes: fahA (CEW89_12140, A0A291GDM6)

Pathway: L-phenylalanine degradation (amino-acid degradation) in Celeribacter ethanolicus.
